Biotin biosynthesis in Paenibacillus hemerocallicola

Class: Cofactor biosynthesis. Proteins placed by automatic annotation (unreviewed entries).

Sub-pathway: 7,8-diaminononanoate from 8-amino-7-oxononanoate (SAM route)
Step 1 of 1: adenosylmethionine--8-amino-7-oxononanoate transaminase (EC 2.6.1.62). Genes: bioA (FE784_13035, A0A5C4TBL4)
  (8S)-8-amino-7-oxononanoate + S-adenosyl-L-methionine = S-adenosyl-4-methylsulfanyl-2-oxobutanoate + (7R,8S)-7,8-diammoniononanoate [RHEA:16861]

Sub-pathway: biotin from 7,8-diaminononanoate
Step 1 of 2: dethiobiotin synthase (EC 6.3.3.3). Genes: bioD (FE784_32860, A0A5C4SZ30)
  (7R,8S)-7,8-diammoniononanoate + CO2 + ATP = (4R,5S)-dethiobiotin + ADP + phosphate + 3 H(+) [RHEA:15805]
Step 2 of 2: biotin synthase (EC 2.8.1.6). Genes: bioB (FE784_32855, A0A5C4SZM3)
  (4R,5S)-dethiobiotin + (sulfur carrier)-SH + 2 reduced [2Fe-2S]-[ferredoxin] + 2 S-adenosyl-L-methionine = (sulfur carrier)-H + biotin + 2 5'-deoxyadenosine + 2 L-methionine + 2 oxidized [2Fe-2S]-[ferredoxin] [RHEA:22060]
